Organism: Zea mays CML322
Source: MaizeGDB_E2P2_CML322 E2P2 pathway table (computationally predicted pathway/genome database)

Reactions in order:
1. H+ + pyruvate + D-glyceraldehyde 3-phosphate => 1-deoxy-D-xylulose 5-phosphate + CO2 (EC 2.2.1.7)
   enzyme: 1-deoxy-D-xylulose-5-phosphate synthase, encoded by Zm00025ab299080, Zm00025ab313090, Zm00025ab391500
2. 1-deoxy-D-xylulose 5-phosphate + NADPH + H+ => 2-C-methyl-D-erythritol 4-phosphate + NADP+ (EC 1.1.1.267)
   enzyme: 1-deoxy-D-xylulose-5-phosphate reductoisomerase, encoded by Zm00025ab130280, Zm00025ab313090, Zm00025ab346960
3. H+ + 2-C-methyl-D-erythritol 4-phosphate + CTP => 4-(cytidine 5'-diphospho)-2-C-methyl-D-erythritol + diphosphate (EC 2.7.7.60)
   enzyme: 2-C-methyl-D-erythritol 4-phosphate cytidylyltransferase, encoded by Zm00025ab150720, Zm00025ab379780
4. 4-(cytidine 5'-diphospho)-2-C-methyl-D-erythritol + ATP => H+ + 2-phospho-4-(cytidine 5'-diphospho)-2-C-methyl-D-erythritol + ADP (EC 2.7.1.148)
   enzyme: 4-(cytidine 5'-diphospho)-2-C-methyl-D-erythritol kinase, encoded by Zm00025ab156010
5. 2-phospho-4-(cytidine 5'-diphospho)-2-C-methyl-D-erythritol => 2-C-methyl-D-erythritol-2,4-cyclodiphosphate + CMP (EC 4.6.1.12)
   enzyme: 2-C-methyl-D-erythritol 2,4-cyclodiphosphate synthase, encoded by Zm00025ab032440, Zm00025ab194580, Zm00025ab260910, Zm00025ab416010
6. 2-C-methyl-D-erythritol-2,4-cyclodiphosphate + 2 reduced ferredoxin [iron-sulfur] cluster + H+ => (E)-4-hydroxy-3-methylbut-2-en-1-yl diphosphate + 2 oxidized ferredoxin [iron-sulfur] cluster + H2O (EC 1.17.7.1)
   enzyme: (E)-4-hydroxy-3-methylbut-2-enyl-diphosphate synthase (ferredoxin), encoded by Zm00025ab258470
7. (E)-4-hydroxy-3-methylbut-2-en-1-yl diphosphate + 2 reduced ferredoxin [iron-sulfur] cluster + 2 H+ => 3-methylbut-3-en-1-yl diphosphate + 2 oxidized ferredoxin [iron-sulfur] cluster + H2O (EC 1.17.7.4)
   no enzyme is linked to this step in the database
8. 3-methylbut-3-en-1-yl diphosphate <=> prenyl diphosphate (EC 5.3.3.2)
   enzyme: isopentenyl-diphosphate Delta-isomerase, encoded by Zm00025ab199870, Zm00025ab299310, Zm00025ab335910, Zm00025ab362630
9. (E)-4-hydroxy-3-methylbut-2-en-1-yl diphosphate + 2 reduced ferredoxin [iron-sulfur] cluster + 2 H+ => prenyl diphosphate + 2 oxidized ferredoxin [iron-sulfur] cluster + H2O (EC 1.17.7.4)
   enzyme: 4-hydroxy-3-methylbut-2-enyl diphosphate reductase, encoded by Zm00025ab057710
   follows step 6

Genes (18): Zm00025ab299080, Zm00025ab313090, Zm00025ab391500, Zm00025ab130280, Zm00025ab346960, Zm00025ab150720, Zm00025ab379780, Zm00025ab156010, Zm00025ab032440, Zm00025ab194580, Zm00025ab260910, Zm00025ab416010, Zm00025ab258470, Zm00025ab199870, Zm00025ab299310, Zm00025ab335910, Zm00025ab362630, Zm00025ab057710

The pathway described above is: methylerythritol phosphate pathway II

Identifier: PWY-7560
Synonyms: nonmevalonate isopentenyl diphosphate biosynthesis; methylerythritol phosphate degradation; MEP degradation; deoxyxylulose phosphate pathway; DOXP pathway; Rohmer pathway; isopentenyl diphosphate biosynthesis -- mevalonate-independent; nonmevalonate isoprenoid pathway; MEP pathway
Pathway class: Methylerythritol Phosphate Pathways
Linked pathways: pyruvate -> Glycolysis; D-glyceraldehyde 3-phosphate -> Glycolysis; 3-methylbut-3-en-1-yl diphosphate -> geranyl diphosphate biosynthesis -> Polyprenyl Biosynthesis
Evidence in the reference record: computational

Summary (from the reference record of this pathway):
General Background The biosynthesis of isopentenyl diphosphate (IPP) can occur via two distinct routes: the mevalonate pathway I (MVA pathway) and the methylerythritol phosphate pathway I (MEP pathway, this pathway) [PMID 11078528]. In the former, IPP is synthesized from the condensation of three acetyl-CoA molecules; in the MEP pathway IPP is synthesized via the condensation of pyruvate and D-glyceraldehyde 3-phosphate. For many years, the MVA pathway was considered to be the sole source of IPP in all living organisms. However, several inconsistencies led to the discovery of the MEP pathway in bacteria and plants. In plants the MVA pathway is located in the cytosol whilst the MEP pathway is found in plastids. The MEP pathway is present in most eubacteria, unicellular green algae, the chloroplasts of phototrophic organisms and some unicellular eukaryotes related to photosynthetic phyla, such as the Plasmodium parasites [PMID 15473867]. About This Pathway Isopentenyl diphosphate (IPP) and its isomer dimethylallyl diphosphate (DMAPP) are the fundamental units in isoprenoid biosynthesis. Both are produced from D-glyceraldehyde 3-phosphate and pyruvate via this pathway. D-glyceraldehyde-3-phosphate and pyruvate are initially combined to yield 1-deoxy-D-xylulose 5-phosphate (DOXP). DOXP is then rearranged and reduced to generate the pathway's namesake compound, 2-C-methyl-D-erythritol 4-phosphate (MEP). Interestingly, two rather different enzymes, that share no sequence homology, are able to catalyze this reaction - the DXR enzymes, and the DRL (DXR-like) enzymes [PMID 20660776]. In the third reaction MEP is converted into 4-(cytidine 5'-diphospho)-2-C-methyl-D-erythritol, which is subsequently phosphorylated at the 2 position hydroxy group, yielding 2-phospho-4-(cytidine 5'-diphospho)-2-C-methyl-D-erythritol. This product is then converted into 2-C-methyl-D-erythritol-2,4-cyclodiphosphate. Subsequently, it is reduced to generate 1-hydroxy-2-methyl-2-(E)-butenyl 4-diphosphate [PMID 12198182]. This diphosphate compound is converted by a single enzyme into a 5-6:1 ratio of IPP and DMAPP in the final step. In Escherichia coli this ratio is subsequently adjusted to 3:7 by isopentenyl diphosphate isomerase. IPP and DMAPP serve as the basic building blocks of polyisoprenoid biosynthesis. The difference between this pathway variant and the bacterial variant described in methylerythritol phosphate pathway I is the conversion of 1-hydroxy-2-methyl-2-(E)-butenyl 4-diphosphate to 2-C-methyl-D-erythritol-2,4-cyclodiphosphate. In this variant, that enzyme utilizes ferredoxin as the electron donor (EC 1.17.7.1, (E)-4-hydroxy-3-methylbut-2-enyl-diphosphate synthase (ferredoxin)), while in the other variant the enzyme utilizes flavodoxin (EC-1.17.7.b). This pathway, which is not present in humans, is involved in production of phosphate-containing antigens recognized by γ-δ T lymphocytes [PMID 11675382].
